UMP biosynthesis via salvage pathway in Chromobacterium sinusclupearum

Class: Pyrimidine metabolism. Proteins placed by automatic annotation (unreviewed entries).

Sub-pathway: UMP from uracil
Step 1 of 1: uracil phosphoribosyltransferase (EC 2.4.2.9). Genes: upp (C2134_14310, A0A2K4MLF5)
  UMP + diphosphate = 5-phospho-alpha-D-ribose 1-diphosphate + uracil [RHEA:13017]

Sub-pathway: UMP from uridine
Step 1 of 1: uridine/cytidine kinase (EC 2.7.1.48). Genes: udk (C2134_05325, A0A2K4MRW8)
  uridine + ATP = UMP + ADP + H(+) [RHEA:16825]
  cytidine + ATP = CMP + ADP + H(+) [RHEA:24674]
